Isopentenyl diphosphate biosynthesis via DXP pathway in Actinomadura bangladeshensis

Class: Isoprenoid biosynthesis. Proteins placed by automatic annotation (unreviewed entries).

Sub-pathway: isopentenyl diphosphate from 1-deoxy-D-xylulose 5-phosphate
Step 1 of 6: 1-deoxy-D-xylulose-5-phosphate reductoisomerase (EC 1.1.1.267). Genes: dxr (E1284_13330, A0A4R4P601)
  2-C-methyl-D-erythritol 4-phosphate + NADP(+) = 1-deoxy-D-xylulose 5-phosphate + NADPH + H(+) [RHEA:13717]
Step 2 of 6: 2-C-methyl-D-erythritol 4-phosphate cytidylyltransferase (EC 2.7.7.60). Genes: ispD (E1284_21775, A0A4R4NZC4), ispD (E1284_39895, A0A4V2XJ98)
  2-C-methyl-D-erythritol 4-phosphate + CTP + H(+) = 4-CDP-2-C-methyl-D-erythritol + diphosphate [RHEA:13429]
Step 3 of 6: 4-(cytidine 5'-diphospho)-2-C-methyl-D-erythritol kinase (EC 2.7.1.148). Genes: ispE (E1284_22850, A0A4R4NYM3)
  4-CDP-2-C-methyl-D-erythritol + ATP = 4-CDP-2-C-methyl-D-erythritol 2-phosphate + ADP + H(+) [RHEA:18437]
Step 4 of 6: 2-C-methyl-D-erythritol 2,4-cyclodiphosphate synthase (EC 4.6.1.12). Genes: ispF (E1284_24275, A0A4R4NVX9)
  4-CDP-2-C-methyl-D-erythritol 2-phosphate = 2-C-methyl-D-erythritol 2,4-cyclic diphosphate + CMP [RHEA:23864]
Step 5 of 6: (E)-4-hydroxy-3-methylbut-2-enyl-diphosphate synthase (flavodoxin) (EC 1.17.7.3). Genes: ispG (E1284_13320, A0A4R4P678)
  (2E)-4-hydroxy-3-methylbut-2-enyl diphosphate + oxidized [flavodoxin] + H2O + 2 H(+) = 2-C-methyl-D-erythritol 2,4-cyclic diphosphate + reduced [flavodoxin] [RHEA:43604]
Step 6 of 6: 4-hydroxy-3-methylbut-2-enyl diphosphate reductase (EC 1.17.7.4). Genes: ispH (E1284_27895, A0A4R4NPU2), ispH (E1284_11685, A0A4R4P8Y9)
  isopentenyl diphosphate + 2 oxidized [2Fe-2S]-[ferredoxin] + H2O = (2E)-4-hydroxy-3-methylbut-2-enyl diphosphate + 2 reduced [2Fe-2S]-[ferredoxin] + 2 H(+) [RHEA:24488]
  dimethylallyl diphosphate + 2 oxidized [2Fe-2S]-[ferredoxin] + H2O = (2E)-4-hydroxy-3-methylbut-2-enyl diphosphate + 2 reduced [2Fe-2S]-[ferredoxin] + 2 H(+) [RHEA:24825]
